N(7)-methylguanine-tRNA biosynthesis in Litoreibacter halocynthiae

Class: tRNA modification. Proteins placed by automatic annotation (unreviewed entries).

Member: tRNA (guanine(46)-N(7))-methyltransferase (EC 2.1.1.33). Genes: trmB (BDE40_3007, A0A4R7LG92)
  guanosine(46) in tRNA + S-adenosyl-L-methionine = N(7)-methylguanosine(46) in tRNA + S-adenosyl-L-homocysteine [RHEA:42708]
